External stimuli response > light > red/far red light > substrate adaptor of  phytochrome signalling SCF ubiquitin ligase (EID1)
Triticum aestivum, MapMan bin assignment (PLAZA 5.0)

Identifier: 26.1.1.4
Parent bin: External stimuli response > light > red/far red light

Genes assigned to this bin (3):
- LOC123181781 (phytochrome A-associated F-box protein-like)
- LOC123129668 (phytochrome A-associated F-box protein)
- LOC123053188 (phytochrome A-associated F-box protein)
